Solute transport > carrier-mediated transport > BART superfamily > BASS family
Trochodendron aralioides, MapMan bin assignment (PLAZA 5.0)

Identifier: 24.2.5.1
Parent bin: Solute transport > carrier-mediated transport > BART superfamily
Child terms with annotated genes: Solute transport > carrier-mediated transport > BART superfamily > BASS family > 2-keto acid transporter (BAT) (4); Solute transport > carrier-mediated transport > BART superfamily > BASS family > small solute transporter (BASS) (1)

Solute transport > carrier-mediated transport > BART superfamily > BASS family > 2-keto acid transporter (BAT) (4):
- TAR375G0451
- TAR625G0148
- TAR628G1147
- TAR629G1459

Solute transport > carrier-mediated transport > BART superfamily > BASS family > small solute transporter (BASS) (1):
- TAR623G1543
